salidroside biosynthesis

Organism: Arabidopsis halleri
Source: AhalleriCyc enzyme list, placed on PMN pathways by enzyme name (computationally predicted pathway/genome database)

Identifier: PWY-6802
Pathway class: Secondary Metabolite Biosynthesis
Evidence in the reference record: computational

Summary (from the reference record of this pathway):
salidroside is an important pharmaceutical compound isolated from Rhodiola species. These species are mainly found in alpine regions of Asia and Scandinavia. salidroside is an adaptogen with medicinal properties such as anti-fatigue, anti-senescence and anti-radiation effects. Natural habitats are limiting for its continuous supply and the cultivation of this plant requires 4-5 years, therefore, alternate ways to produce salidroside have been explored using in vitro studies. salidroside is a phenylethanoid glycoside and is derived from phenylalanine or L-tyrosine. Over expression of PAL gene did not increase salidroside production as shown in this study [PMID 18426479]. salidroside production, using Rhodiola sachalinensis hairy roots induced by Agrobacterium rhizogenes gave promising yields. The optimal concentration of the precursors; tyrosol, phenylalanine and L-tyrosine along with elicitor concentration was established in this study [PMID 17329834]. salidroside is mainly found in the roots. The glycosylation of tyrosol is the final step of the biosynthesis of salidroside, the glycosyltransferases responsible for salidroside biosynthesis have been isolated [PMID 21497865] and [PMID 17333022]. The biosynthesis of tyrosol was worked out latter; its precursor was thought to be tyramine, which is synthesized from L-tyrosine. The isolation and over expression of a tyrosine decarboxylase resulted in the increase in tyrosol and salidroside production, indicating its role in the biosynthesis of salidroside [PMID 21538102]. Further, in this study [PMID 15227984] it has been shown that red light promotes salidroside production but decreases the plant biomass.

Reactions in order:
1. L-tyrosine + H+ => tyramine + CO2 (EC 4.1.1.28, 4.1.1.25; TYROSINE-DECARBOXYLASE-RXN)
   enzyme: tyrosine decarboxylase, encoded by Ah3G40560, Ah7G12020
2. tyramine + dioxygen + H2O => (4-hydroxyphenyl)acetaldehyde + ammonium + hydrogen peroxide (EC 1.4.3.4; RXN-5821)
   no enzyme is linked to this step in the database
3. H+ + (4-hydroxyphenyl)acetaldehyde + NADH => 4-tyrosol + NAD+ (EC 1.1.1.1; RXN3O-4113)
   no enzyme is linked to this step in the database
4. 4-tyrosol + UDP-α-D-glucose => salidroside + UDP + H+ (RXN-12370)
   enzyme: tyrosol UDP-glucosyltransferase, encoded by Ah3G39160, Ah6G16150

Genes (4): Ah3G40560, Ah7G12020, Ah3G39160, Ah6G16150
